Organism: Arabidopsis thaliana
Source: MapMan bin assignment (MapMan store resource 532)

Genes assigned to this bin (2):
- RBX1 (RING-box 1)
- AT3G42830 (RING/U-box superfamily protein)

MapMan bin: Protein homeostasis > ubiquitin-proteasome system > ubiquitin-fold protein conjugation > Cullin-based ubiquitylation complexes > SKP1-CUL1-FBX (SCF) E3 ubiquitin ligase complexes > UBQ-E2-recruiting component RBX1
Identifier: 19.2.2.8.1.3
Parent bin: Protein homeostasis > ubiquitin-proteasome system > ubiquitin-fold protein conjugation > Cullin-based ubiquitylation complexes > SKP1-CUL1-FBX (SCF) E3 ubiquitin ligase complexes
